D-Glutamine and D-glutamate metabolism in Glutamicibacter sp.
Subsystem of Glutamicibacter_sp__S1_bc1__testmultiplegenomes_RAST_fbamodel_SEED_model (TheMEMOLab/SalmonMicrobialGenomeAtlas_SMGA), a genome-scale metabolic model of Glutamicibacter sp.. It holds 3 reactions and 3 genes.
The model file names no subsystems; reactions are grouped by the subsystem or pathway that their identifiers have in BiGG, VMH, KEGG or MetaCyc, so a group may be only a fragment of its pathway.

reaction | equation | compartment | EC | gene rule | PMID
UDP-N-acetylmuramate:L-alanine ligase (ADP-forming) | ATP + L-Alanine + UDP-MurNAc → ADP + Phosphate + H+ + UDP-N-acetylmuramoyl-L-alanine | cytosol_0 | 6.3.2.8 | Glutamicibacter_sp._S1_bc1__testmultiplegenomes.RAST.CDS.519 | -
UDP-N-acetylmuramoyl-L-alanine:D-glutamate ligase(ADP-forming) | ATP + D-Glutamate + UDP-N-acetylmuramoyl-L-alanine → ADP + Phosphate + H+ + UDP-N-acetylmuramoyl-L-alanyl-D-glutamate | cytosol_0 | 6.3.2.9 | Glutamicibacter_sp._S1_bc1__testmultiplegenomes.RAST.CDS.522 | -
glutamate racemase | L-Glutamate ⇌ D-Glutamate | cytosol_0 | 5.1.1.3 | Glutamicibacter_sp._S1_bc1__testmultiplegenomes.RAST.CDS.3389 | -